Menaquinone biosynthesis in Callipepla squamata

Class: Quinol/quinone metabolism. Proteins placed by automatic annotation (unreviewed entries).

Member: 4-hydroxybenzoate polyprenyltransferase (EC 2.5.1.39). Genes: ASZ78_010001 (A0A226NA88)
  menadiol + (2E,6E,10E)-geranylgeranyl diphosphate = menaquinol-4 + diphosphate [RHEA:74083]
  all-trans-decaprenyl diphosphate + 4-hydroxybenzoate = 4-hydroxy-3-(all-trans-decaprenyl)benzoate + diphosphate [RHEA:44564]
